Path2Models BMID000000142580: Peptidoglycan biosynthesis
Organism: Thermus sp. CCB_US3_UF1
14 reactions and 10 genes.
The model assigns no subsystems; reactions are grouped by the KEGG pathway of their KEGG reaction, so a group may be only a fragment of its pathway. Arrows are two-way because the pipeline did not curate directions.

1. UDP-N-acetylmuramoyl-L-alanyl-D-glutamyl-meso-2,6-diaminoheptanedioate:D-alanyl-D-alanine ligase(ADP-forming), EC 6.3.2.10, 6.3.2.15
   H(+) + UDP-N-acetylmuramoyl-L-alanyl-D-glutamyl-6-carboxy-L-lysyl-D-alanyl-D-alanine + ADP + phosphate ⇌ UDP-N-acetylmuramoyl-L-alanyl-D-gamma-glutamyl-meso-2,6-diaminoheptanedioate(4-) + ATP + D-alanyl-D-alanine  (intracellular)
   Genes: TCCBUS3UF1_10470
   KEGG R04617

2. D-alanine:D-alanine ligase (ADP-forming), EC 6.3.2.4
   H(+) + D-alanyl-D-alanine + ADP + phosphate ⇌ 2 D-alanine zwitterion + ATP  (intracellular)
   Genes: TCCBUS3UF1_7140
   KEGG R01150

3. UDP-N-acetylmuramoyl-L-alanyl-D-glutamyl-L-lysine:alanyl-D-alanine ligase (ADP-forming), EC 6.3.2.10
   H(+) + ADP + UDP-N-acetyl-alpha-D-muramoyl-L-alanyl-gamma-D-glutamyl-L-lysyl-D-alanyl-D-alanine + phosphate ⇌ ATP + D-alanyl-D-alanine + UDP-N-acetylmuramoyl-L-alanyl-D-gamma-glutamyl-L-lysine(3-)  (intracellular)
   Genes: TCCBUS3UF1_10470
   KEGG R04573

4. UDP-N-acetylmuramoyl-L-alanyl-D-glutamate:(L)-meso-2,6-diaminoheptanedioate gamma-ligase (ADP-forming), EC 6.3.2.13
   H(+) + UDP-N-acetylmuramoyl-L-alanyl-D-gamma-glutamyl-meso-2,6-diaminoheptanedioate(4-) + ADP + phosphate ⇌ ATP + meso-2,6-diaminopimelic acid dizwitterion + UDP-N-acetylmuramoyl-L-alanyl-D-glutamate(4-)  (intracellular)
   Genes: TCCBUS3UF1_16550
   KEGG R02788

5. UDP-N-acetylmuramoyl-L-alanine:D-glutamate ligase(ADP-forming), EC 6.3.2.9
   H(+) + ADP + phosphate + UDP-N-acetylmuramoyl-L-alanyl-D-glutamate(4-) ⇌ UDP-N-acetylmuramoyl-L-alaninate(3-) + ATP + D-glutamate  (intracellular)
   Genes: TCCBUS3UF1_10440
   KEGG R02783

6. UDP-N-acetylmuramate:L-alanine ligase (ADP-forming), EC 6.3.2.8
   H(+) + UDP-N-acetylmuramoyl-L-alaninate(3-) + ADP + phosphate ⇌ ATP + L-alanine zwitterion + UDP-N-acetyl-alpha-D-muramate  (intracellular)
   Genes: TCCBUS3UF1_10410
   KEGG R03193

7. UDP-N-acetylmuramate:NADP+ oxidoreductase, EC 1.1.1.158
   H(+) + NADH(2-) + UDP-N-acetyl-3-O-(1-carboxylatovinyl)-alpha-D-glucosamine ⇌ UDP-N-acetyl-alpha-D-muramate + NAD(+)  (intracellular)
   Genes: TCCBUS3UF1_10400
   KEGG R03191

8. UDP-N-acetylmuramate:NADP+ oxidoreductase, EC 1.1.1.158
   H(+) + UDP-N-acetyl-3-O-(1-carboxylatovinyl)-alpha-D-glucosamine + NADPH ⇌ NADP(+) + UDP-N-acetyl-alpha-D-muramate  (intracellular)
   Genes: TCCBUS3UF1_10400
   KEGG R03192

9. undecaprenyl-diphosphate phosphohydrolase, EC 3.6.1.27
   H2O + Undecaprenyl diphosphate ⇌ H(+) + ditrans,octacis-undecaprenyl phosphate + phosphate  (intracellular)
   Genes: TCCBUS3UF1_19840
   KEGG R05627

10. UDPMurAc(oyl-L-Ala-D-gamma-Glu-L-Lys-D-Ala-D-Ala):undecaprenyl-phosphate phospho-N-acetylmuramoyl-pentapeptide-transferase, EC 2.7.8.13
   undecaprenyldiphosphonato-N-acetylmuramoyl-L-alanyl-D-gamma-glutamyl-L-lysyl-D-alanyl-D-alanine + UMP(2-) ⇌ UDP-N-acetyl-alpha-D-muramoyl-L-alanyl-gamma-D-glutamyl-L-lysyl-D-alanyl-D-alanine + ditrans,octacis-undecaprenyl phosphate  (intracellular)
   Genes: TCCBUS3UF1_10450
   KEGG R05629

11. UDP-N-acetylmuramoyl-L-alanyl-gamma-D-glutamyl-meso-2,6-diaminopimeloyl-D-alanyl-D-alanine:undecaprenyl-phosphate phospho-N-acetylmuramoyl-pentapeptide-transferase, EC 2.7.8.13
   UDP-N-acetylmuramoyl-L-alanyl-D-glutamyl-6-carboxy-L-lysyl-D-alanyl-D-alanine + ditrans,octacis-undecaprenyl phosphate ⇌ N-acetylmuramoyl-L-alanyl-D-glutamyl-meso-2,6-diaminopimelyl-D-alanyl-D-alanine-diphosphoundecaprenol + UMP(2-)  (intracellular)
   Genes: TCCBUS3UF1_10450
   KEGG R05630

12. UDP-N-acetyl-D-glucosamine:undecaprenyl-diphospho-N-acetylmuramoyl-L-alanyl-gamma-D-glutamyl-meso-2,6-diaminopimeloyl-D-alanyl-D-alanine 4-beta-N-acetylglucosaminlytransferase, EC 2.4.1.227
   H(+) + N-acetylmuramoyl-L-alanyl-D-glutamyl-meso-2,6-diaminopimelyl-D-alanyl-D-alanine-diphosphoundecaprenyl-N-acetylglucosamine + UDP ⇌ N-acetylmuramoyl-L-alanyl-D-glutamyl-meso-2,6-diaminopimelyl-D-alanyl-D-alanine-diphosphoundecaprenol + UDP-N-acetyl-alpha-D-glucosamine(2-)  (intracellular)
   Genes: TCCBUS3UF1_10420
   KEGG R05032, R06174

13. Phosphoenolpyruvate:UDP-N-acetyl-D-glucosamine 1-carboxyvinyl-transferase, EC 2.5.1.7
   UDP-N-acetyl-alpha-D-glucosamine(2-) + phosphoenolpyruvate ⇌ UDP-N-acetyl-3-O-(1-carboxylatovinyl)-alpha-D-glucosamine + phosphate  (intracellular)
   Genes: TCCBUS3UF1_18500
   KEGG R00660

14. UDP-N-acetyl-D-glucosamine:N-acetyl-alpha-D-muramyl(oyl-L-Ala-gamma-D-Glu-L-Lys-D-Ala-D-Ala)-diphosphoundecaprenol 4-beta-N-acetylglucosaminlytransferase, EC 2.4.1.227
   H(+) + undecaprenyldiphosphonato-N-acetyl-(N-acetylglucosaminyl)muramoyl-L-alanyl-gamma-D-glutamyl-L-lysyl-D-alanyl-D-alanine + UDP ⇌ undecaprenyldiphosphonato-N-acetylmuramoyl-L-alanyl-D-gamma-glutamyl-L-lysyl-D-alanyl-D-alanine + UDP-N-acetyl-alpha-D-glucosamine(2-)  (intracellular)
   Genes: TCCBUS3UF1_10420
   KEGG R05662, R06173

Genes: TCCBUS3UF1_10470, TCCBUS3UF1_16550, TCCBUS3UF1_10410, TCCBUS3UF1_10440, TCCBUS3UF1_7140, TCCBUS3UF1_18500, TCCBUS3UF1_10400, TCCBUS3UF1_19840, TCCBUS3UF1_10420, TCCBUS3UF1_10450